# Phytohormone action > ethylene > biosynthesis

Organism: Aegilops tauschii
Source: MapMan bin assignment (PLAZA 5.0)

Phytohormone action > ethylene > biosynthesis > 1-aminocyclopropane-1-carboxylate (ACC) synthase (3):
AET3Gv20234700, AET2Gv20884600, AET4Gv20120600

Phytohormone action > ethylene > biosynthesis > 1-aminocyclopropane-1-carboxylate (ACC) oxidase (6):
AET1Gv20240900, AET7Gv20892300, AET4Gv20204500, AET7Gv21283600, AET5Gv20561200, AET1Gv20240600

Phytohormone action > ethylene > biosynthesis > regulatory substrate adaptor of CUL3-BTB E3 ubiquitin ligase (ETO) (2):
AET2Gv21232800, AET4Gv20502300

Identifier: 11.5.1
Parent bin: Phytohormone action > ethylene
Child terms with annotated genes: Phytohormone action > ethylene > biosynthesis > 1-aminocyclopropane-1-carboxylate (ACC) synthase (3); Phytohormone action > ethylene > biosynthesis > 1-aminocyclopropane-1-carboxylate (ACC) oxidase (6); Phytohormone action > ethylene > biosynthesis > regulatory substrate adaptor of CUL3-BTB E3 ubiquitin ligase (ETO) (2)
